D-alanine biosynthesis in Alteromonas profundi

Class: Amino-acid biosynthesis. Proteins placed by automatic annotation (unreviewed entries).

Sub-pathway: D-alanine from L-alanine
Step 1 of 1: alanine racemase (EC 5.1.1.1). Genes: alr (GTH32_17805, A0A7X5LP85)
  L-alanine = D-alanine [RHEA:20249]
